Organism: Ceratophyllum demersum
Source: MapMan bin assignment (PLAZA 5.0)

Genes assigned to this bin (1):
- CDE04G2667

MapMan bin: Protein biosynthesis > translation initiation > eIF2A-eIF5B initiator tRNA carrier complex > component eIF2A
Identifier: 17.4.3.1
Parent bin: Protein biosynthesis > translation initiation > eIF2A-eIF5B initiator tRNA carrier complex
